D-Amino acid metabolism - Sphingomonas alpina
KEGG pathway spap00470
Organism: Sphingomonas alpina (Prokaryotes > Bacteria > Alphaproteobacteria > Sphingomonas)
Genes are placed on KEGG's reference pathway by orthology. The organism may not use every step.
Class: Metabolism > Metabolism of other amino acids

Hydroxyproline degradation, trans-4-hydroxy-L-proline => 2-oxoglutarate (module M00948, partly present):
1) Hydroxyproline <=> cis-4-Hydroxy-D-proline (R03296, EC 5.1.1.8). Catalysed by 4-hydroxyproline epimerase: H3Z74_00360.
2) cis-4-Hydroxy-D-proline => 1-Pyrroline-4-hydroxy-2-carboxylate. Reaction R11428. No gene is listed for this step.
3) 1-Pyrroline-4-hydroxy-2-carboxylate => 2,5-Dioxopentanoate. 1-Pyrroline-4-hydroxy-2-carboxylate + H2O <=> 2,5-Dioxopentanoate + Ammonia (R02280, EC 3.5.4.22). Catalysed by 1-pyrroline-4-hydroxy-2-carboxylate deaminase: H3Z74_00355.
4) 2,5-Dioxopentanoate => 2-Oxoglutarate. 2,5-Dioxopentanoate + NADP+ + H2O <=> 2-Oxoglutarate + NADPH + H+ (R00264, EC 1.2.1.26). Catalysed by 2,5-dioxopentanoate dehydrogenase: H3Z74_00300.

Further reactions:
- D-Arginine => 5-Guanidino-2-oxopentanoate. D-Arginine + Acceptor + H2O <=> 5-Guanidino-2-oxopentanoate + Ammonia + Reduced acceptor (R11018, EC 1.4.99.6). Catalysed by D-arginine dehydrogenase: H3Z74_14505.
- L-Arginine <=> D-Arginine (R00567, EC 5.1.1.10). Catalysed by amino-acid racemase: H3Z74_16640.
- L-Alanine <=> D-Alanine (R00401, EC 5.1.1.1). Catalysed by alanine racemase: alr (H3Z74_13675).
- D-Alanine => D-Alanyl-D-alanine. ATP + 2 D-Alanine <=> ADP + Orthophosphate + D-Alanyl-D-alanine (R01150, EC 6.3.2.4). Catalysed by D-alanine-D-alanine ligase: H3Z74_04740.
- L-Glutamine <=> D-Glutamine (R00579, EC 5.1.1.10). Catalysed by amino-acid racemase: H3Z74_16640.
- D-Glutamine => D-Glutamate. D-Glutamine + H2O <=> D-Glutamate + Ammonia (R01579, EC 3.5.1.2). Catalysed by phosphoribosylformylglycinamidine synthase subunit PurQ / glutaminase: purQ (H3Z74_05495).
- D-Glutamate => UDP-N-acetylmuramoyl-L-alanyl-D-glutamate. ATP + UDP-N-acetylmuramoyl-L-alanine + D-Glutamate <=> ADP + Orthophosphate + UDP-N-acetylmuramoyl-L-alanyl-D-glutamate (R02783, EC 6.3.2.9). Catalysed by UDP-N-acetylmuramoylalanine--D-glutamate ligase: H3Z74_04715.
- D-Glutamate => N-Acetyl-D-glutamate. D-Glutamate + Acetyl-CoA <=> N-Acetyl-D-glutamate + CoA (R13096, EC 2.3.1.-). Catalysed by D-glutamate N-acetyltransferase: H3Z74_00545, H3Z74_05305, H3Z74_05415, H3Z74_13050, H3Z74_23625, H3Z74_23660.
- N-Acetyl-D-glutamate <=> N-Acetyl-L-glutamate (R13097, EC 5.1.1.25). Catalysed by L-Ala-D/L-Glu epimerase / N-acetyl-D-glutamate racemase: H3Z74_00525, H3Z74_05300, H3Z74_05440, H3Z74_13045, H3Z74_23630.
- L-Glutamate <=> D-Glutamate (R00260, EC 5.1.1.3). Catalysed by glutamate racemase: H3Z74_22215.
- L-Serine <=> D-Serine (R00589, EC 5.1.1.10). Catalysed by amino-acid racemase: H3Z74_16640.
- L-Ornithine <=> D-Ornithine (R00672, EC 5.1.1.10). Catalysed by amino-acid racemase: H3Z74_16640.
- L-Cysteine <=> D-Cysteine (R00903, EC 5.1.1.10). Catalysed by amino-acid racemase: H3Z74_16640.
- LL-2,6-Diaminoheptanedioate <=> meso-2,6-Diaminoheptanedioate (R02735, EC 5.1.1.7). Catalysed by diaminopimelate epimerase: dapF (H3Z74_00165).
- meso-2,6-Diaminoheptanedioate => L-Lysine. meso-2,6-Diaminoheptanedioate <=> L-Lysine + CO2 (R00451, EC 4.1.1.20). Catalysed by diaminopimelate decarboxylase: H3Z74_07240, lysA (H3Z74_21975).
- L-Lysine <=> D-Lysine (R00460, EC 5.1.1.10). Catalysed by amino-acid racemase: H3Z74_16640.
